CRISPR-Cas system in Frankia alni ACN14a

Genome GCF_000058485.1 (Actinomycetota); 12 of 46 orthologous groups present.

- Cas3, CRISPR-Cas type I system-associated endonuclease/helicase Cas3 (COG1203): FRAAL_RS01990 (WP_231861458.1, 940 aa), FRAAL_RS24305 (WP_063822661.1, 1113 aa)
- Cas2, CRISPR/Cas system-associated endoribonuclease Cas2 (COG1343): FRAAL_RS24320 (WP_009742515.1, 87 aa)
- Cas4, CRISPR/Cas system-associated exonuclease Cas4, RecB family (COG1468): FRAAL_RS24310 (WP_011606665.1, 171 aa)
- Cas1, CRISPR-Cas system-associated integrase Cas1 (COG1518): FRAAL_RS02020 (WP_011601714.1, 330 aa), FRAAL_RS24315 (WP_011606666.1, 326 aa)
- Cas6, CRISPR/Cas system endoribonuclease Cas6, RAMP superfamily (COG1583): FRAAL_RS24290 (WP_231861336.1, 204 aa)
- Cas5, CRISPR/Cas system-associated protein Cas5, RAMP superfamily (COG1688): FRAAL_RS24305 (WP_063822661.1, 1113 aa)
- Cas7, CRISPR-Cas system type I effector complex subunit Cas7,  RAMP superfamily (COG1857): FRAAL_RS24300 (WP_011606663.1, 353 aa)
- Csa3, CRISPR-associated protein Csa3, CARF domain (COG3415): FRAAL_RS20315 (WP_231861130.1, 126 aa), FRAAL_RS23670 (WP_308205969.1, 409 aa)
- Cas6e, CRISPR-Cas system endoribonuclease Cas6e, RAMP superfamily (COG5934): FRAAL_RS02005 (WP_011601711.1, 380 aa)
- Cas8b2, CRISPR-Cas system type I-B effector complex large subunit Cas8b2 (COG5939): FRAAL_RS24295 (WP_011606662.1, 485 aa)
- Cas8e, CRISPR-Cas system type I-E effector complex large subunit Cas8e (COG5942): FRAAL_RS01995 (WP_231861459.1, 624 aa)
- Cse2gr11, CRISPR-Cas system type I-E effector complex small subunit Cse2 (COG5949): FRAAL_RS02000 (WP_041938696.1, 200 aa)
Not found in this genome: Csm5 (COG1332), Cmr4 (COG1336), Csm3 (COG1337), Cas10 (COG1353), Cmr1 (COG1367), Csm2 (COG1421), Csx1 (COG1517), Csm4 (COG1567), Cmr6 (COG1604), Cmr3 (COG1769), Cas3 (COG2254), Cmr5 (COG3337), Cas9 (COG3513), Cas7 (COG3649), Csm6 (COG4006), Cas4 (COG4343), Cas6a (COG5551), Cas10d (COG5930), Cas12a (COG5931), Cas3f (COG5932), Cas5f (COG5933), Cas6f (COG5935), Cas7f (COG5936), Cas8a4 (COG5937), Cas8b1 (COG5938), Cas8b3 (COG5940), Cas8c (COG5941), Cas8f (COG5943), Cas8g1 (COG5944), Csb1gr7 (COG5945), Csb5gr5 (COG5946), Csc1gr5 (COG5947), Csc2gr7 (COG5948), Csx10gr5 (COG5950)
